Pathway: Arginine and proline metabolism - Candidatus Electrothrix aestuarii
KEGG pathway eaj00330
Organism: Candidatus Electrothrix aestuarii (Prokaryotes > Bacteria > Thermodesulfobacteriota > Electrothrix)
Derived from the reference map by orthology, which does not show that the pathway is active here.
Only part of this genome's gene assignments is listed here.
Class: Metabolism > Amino acid metabolism

Proline biosynthesis, glutamate => proline (module M00015, complete in this genome)
Step 1: L-Glutamate => L-Glutamyl 5-phosphate. ATP + L-Glutamate <=> ADP + L-Glutamyl 5-phosphate (R00239, EC 2.7.2.11). Catalysed by glutamate 5-kinase: proB (Q3M24_15060).
Step 2: L-Glutamyl 5-phosphate => L-Glutamate 5-semialdehyde. Reaction R03313.
Step 3: L-Glutamate 5-semialdehyde <=> (S)-1-Pyrroline-5-carboxylate. L-Glutamate 5-semialdehyde <=> (S)-1-Pyrroline-5-carboxylate + H2O (R03314). Non-enzymatic.
Step 4: (S)-1-Pyrroline-5-carboxylate <=> L-Proline. L-Proline + NADP+ <=> (S)-1-Pyrroline-5-carboxylate + NADPH + H+ (R01251, EC 1.5.1.2). Catalysed by pyrroline-5-carboxylate reductase: proC (Q3M24_14170).

Polyamine biosynthesis, arginine => agmatine => putrescine => spermidine (module M00133, partly present)
Step 1: L-Arginine => Agmatine. L-Arginine <=> Agmatine + CO2 (R00566, EC 4.1.1.19). Catalysed by arginine decarboxylase: speA (Q3M24_22415).
Step 2: Agmatine => Putrescine. Reaction R01157.
Step 3: New starting compound: S-Adenosyl-L-methionine => S-Adenosylmethioninamine. S-Adenosyl-L-methionine + H+ <=> S-Adenosylmethioninamine + CO2 (R00178, EC 4.1.1.50). Catalysed by S-adenosylmethionine decarboxylase: Q3M24_01990, Q3M24_18265.
Step 4: S-Adenosylmethioninamine + Putrescine => Spermidine. S-Adenosylmethioninamine + Putrescine <=> 5'-Methylthioadenosine + Spermidine (R01920, EC 2.5.1.16). Catalysed by spermidine synthase: Q3M24_01980.

Further reactions
  (S)-1-Pyrroline-5-carboxylate <=> L-Proline. L-Proline + NAD+ <=> (S)-1-Pyrroline-5-carboxylate + NADH + H+ (R01248, EC 1.5.1.2). Catalysed by pyrroline-5-carboxylate reductase: proC.
  Carboxyspermidine => Spermidine. Carboxyspermidine <=> Spermidine + CO2 (R09081, EC 4.1.1.96). Catalysed by carboxynorspermidine decarboxylase: nspC (Q3M24_15345).
  L-1-Pyrroline-3-hydroxy-5-carboxylate => Hydroxyproline. Hydroxyproline + NAD+ <=> L-1-Pyrroline-3-hydroxy-5-carboxylate + NADH + H+ (R03291, EC 1.5.1.2). Catalysed by pyrroline-5-carboxylate reductase: proC.
  L-1-Pyrroline-3-hydroxy-5-carboxylate => Hydroxyproline. Hydroxyproline + NADP+ <=> L-1-Pyrroline-3-hydroxy-5-carboxylate + NADPH + H+ (R03293, EC 1.5.1.2). Catalysed by pyrroline-5-carboxylate reductase: proC.
  L-erythro-4-Hydroxyglutamate => (4R)-4-Hydroxy-2-oxoglutarate. L-erythro-4-Hydroxyglutamate + 2-Oxoglutarate <=> (4R)-4-Hydroxy-2-oxoglutarate + L-Glutamate (R05052, EC 2.6.1.1). Catalysed by aspartate aminotransferase: Q3M24_10250, Q3M24_16725; aspartate aminotransferase: Q3M24_00235.
  Carboxynorspermidine => Norspermidine. Carboxynorspermidine <=> Norspermidine + CO2 (R09082, EC 4.1.1.96). Catalysed by carboxynorspermidine decarboxylase: nspC.

Modules complete in this genome
  Proline biosynthesis, glutamate => proline (M00015)
